2060066.9 (emmamglass/ProbioticsAndWomensHealth): Lipopolysaccharide biosynthesis
Organism: Chimaeribacter arupi
20 reactions and 26 genes.
The model file names no subsystems; reactions are grouped by the subsystem or pathway that their identifiers have in BiGG, VMH, KEGG or MetaCyc, so a group may be only a fragment of its pathway.
The model names genes by KEGG entries, such as apac:S7S_04750. These are probably homologs, not this organism's own genes.

1. sedoheptulose 7-phosphate isomerase, EC 5.3.1.28
   Sedoheptulose7-phosphate <=> D-Glycero-D-manno-heptose7-phosphate  (cytosol)
   Genes: apac:S7S_04750 or pge:LG71_23910

2. D-glycero-D-manno-heptose 7-phosphate kinase, EC 2.7.1.167
   ATP + D-Glycero-D-manno-heptose7-phosphate <=> D-Glycero-D-manno-heptose1-7-bisphosphate + ADP + H+  (cytosol)
   Genes: yro:CH64_2049

3. D-Glycero-Beta-D-Manno-Heptose 1,7-Bisphosphate 7-Phosphohydrolase, EC 3.1.3.82
   H2O + D-Glycero-D-manno-heptose1-7-bisphosphate <=> Phosphate + D-Glycero-D-manno-heptose1-phosphate  (cytosol)
   Genes: sfj:SAMEA4384070_3873

4. D-glycero-D-manno-hepose 1-phosphate adenyltransferase, EC 2.7.7.70
   D-Glycero-D-manno-heptose1-phosphate + ATP => PPi + ADP-D-glycero-D-manno-heptose  (cytosol)
   Genes: yro:CH64_2049

5. ADP-D-glycero-D-manno-heptose 6-epimerase, EC 5.1.3.20
   ADP-D-glycero-D-manno-heptose <=> ADP-L-glycero-D-manno-heptose  (cytosol)
   Genes: ppoa:BJK05_17345

6. D-glycero-alpha-D-manno-heptose 7-phosphate aldose-ketose-isomerase, EC 5.3.1.28
   Sedoheptulose7-phosphate <=> (5R)-5-[(1R)-1-hydroxy-2-(phosphonatooxy)ethyl]-alpha-D-lyxopyranose  (cytosol)
   Genes: apac:S7S_04750 or pge:LG71_23910

7. D-Glycero-Alpha-D-Manno-Heptose 1,7-Bisphosphate 7-Phosphohydrolase, EC 3.1.3.83
   (5R)-5-[(1R)-1-hydroxy-2-(phosphonatooxy)ethyl]-1-O-phosphonato-alpha-D-lyxopyranose + H2O <=> 1-O-phosphonato-D-glycero-alpha-D-manno-heptopyranose + Phosphate  (cytosol)
   Genes: sfj:SAMEA4384070_3873

8. Udp-2,3-Diacylglucosamine Pyrophosphatase, EC 3.6.1.54
   UDP-2,3-bis(3-hydroxytetradecanoyl)glucosamine + H2O => Lipid X + 2 H+ + UMP  (cytosol)
   Genes: smac:SMDB11_0409

9. Udp-2,3-Bis(3-Hydroxytetradecanoyl)Glucosamine:2,3-Bis-(3-Hydroxytetradecanoyl)-Alpha-D-Glucosaminyl-1-Phosphate 2,3-Bis(3-Hydroxytetradecanoyl)-Glucosaminyltransferase, EC 2.4.1.182
   UDP-2,3-bis(3-hydroxytetradecanoyl)glucosamine + Lipid X <=> Lipid A disaccharide + UDP  (cytosol)
   Genes: sfg:AV650_24440 or bacc:BRDCF_p905

10. Lipid-A 4'-Kinase, EC 2.7.1.130
   Lipid A disaccharide + ATP <=> Lipid IV(A) + ADP + H+  (cytosol)
   Genes: net:Neut_2110 or dic:Dpoa569_002074

11. Cmp-3-Deoxy-D-Manno-Oct-2-Ulosonate:Lipid Iva 3-Deoxy-D-Manno-Oct-2-Ulosonate Transferase, EC 2.4.99.12
   CMP-KDO + Lipid IV(A) <=> KDO-lipid IV(A) + CMP + H+  (cytosol)
   Genes: hor:Hore_18890 or smaf:D781_4501 or hhl:Halha_2401

12. Cmp-3-Deoxy-D-Manno-Oct-2-Ulosonate:(Kdo)-Lipid Iva 3-Deoxy-D-Manno-Oct-2-Ulosonate Transferase, EC 2.4.99.13
   KDO-lipid IV(A) + CMP-KDO <=> kdo2-lipid iva + CMP + H+  (cytosol)
   Genes: hor:Hore_18890 or smaf:D781_4501 or hhl:Halha_2401

13. LAUROYLACYLTRAN-RXN, EC 2.3.1.-, 2.3.1.241
   kdo2-lipid iva + Dodecanoyl-ACP <=> Lauroyl-KDO2-lipid IV(A) + ACP  (cytosol)
   Genes: slq:M495_09055 or smaf:D781_1795

14. Endotoxin Synthesis (myristoyl transferase), EC 2.3.1.-
   kdo2-lipid a + ACP <=> Lauroyl-KDO2-lipid IV(A) + Myristoyl-ACP  (cytosol)
   Genes: btrh:F543_17070 or raq:Rahaq2_2136

15. (R)-3-Hydroxytetradecanoly-[Acyl-Carrier-Protein]:Udp-N-Acetyl-Glucosamine 3-O-(3-Hydroxytetradecanoyl)Transferase, EC 2.3.1.129
   UDP-N-acetylglucosamine + H+ + HMA <=> UDP-3-O-(beta-hydroxymyristoyl)-N-acetylglucosamine + ACP  (cytosol)
   Genes: yru:BD65_1183

16. LpxC deacetylase, EC 3.5.1.108
   UDP-3-O-(beta-hydroxymyristoyl)-N-acetylglucosamine + H2O <=> UDP-3-O-(beta-hydroxymyristoyl)-D-glucosamine + Acetate  (cytosol)
   Genes: bip:Bint_0589 or efe:EFER_0118

17. (3R)-3-Hydroxymyristoyl-[Acyl-Carrier Protein]:Udp-3-O-[(3R)-3-Hydroxymyristoyl]-Alpha-D-Glucosamine N-Acetyltransferase, EC 2.3.1.191
   UDP-2,3-bis(3-hydroxytetradecanoyl)glucosamine + ACP <=> UDP-3-O-(beta-hydroxymyristoyl)-D-glucosamine + HMA  (cytosol)
   Genes: raq:Rahaq2_0936

18. 2-Dehydro-3-deoxy-D-octonate-8-phosphate, EC 2.5.1.55, 4.1.2.16
   H2O + Phosphoenolpyruvate + D-Arabinose5-phosphate => Phosphate + 3-Deoxy-D-manno-octulosonate8-phosphate  (cytosol)
   Genes: eame:GXP68_09470

19. 3-Deoxy-Manno-Octulosonate-8-Phosphatase, EC 3.1.3.45
   3-Deoxy-D-manno-octulosonate8-phosphate + H2O => Phosphate + KDO  (cytosol)
   Genes: rah:Rahaq_3976 or era:ERE_05920

20. CTP:3-deoxy-D-manno-octulosonate cytidylyltransferase, EC 2.7.7.38
   CTP + KDO => CMP-KDO + PPi + H+  (cytosol)
   Genes: lyj:FKV23_08795 or spe:Spro_1719

Genes: bip:Bint_0589, efe:EFER_0118, net:Neut_2110, dic:Dpoa569_002074, apac:S7S_04750, pge:LG71_23910, lyj:FKV23_08795, spe:Spro_1719, rah:Rahaq_3976, era:ERE_05920, ppoa:BJK05_17345, yro:CH64_2049, slq:M495_09055, smaf:D781_1795, sfj:SAMEA4384070_3873, smac:SMDB11_0409, sfg:AV650_24440, bacc:BRDCF_p905, hor:Hore_18890, smaf:D781_4501, hhl:Halha_2401, eame:GXP68_09470, btrh:F543_17070, raq:Rahaq2_2136, yru:BD65_1183, raq:Rahaq2_0936